# RNA degradation - Shigella dysenteriae 1617 (serotype 1)
KEGG pathway sdz03018
Organism: Shigella dysenteriae 1617 (serotype 1) (Prokaryotes > Bacteria > Enterobacteria > Shigella)
Genes are placed on KEGG's reference pathway by orthology. The organism may not use every step.
Class: Genetic Information Processing > Folding, sorting and degradation

[Genes]
  Asd1617_04080: Bis(5'-nucleosyl)-tetraphosphatase (asymmetrical) [K08311; EC 3.6.1.-]
  Asd1617_02773: Ribonuclease E [K08300; EC 3.1.26.12]
  Asd1617_05199: ATP-dependent RNA helicase RhlB [K03732; EC 5.6.2.7]
  Asd1617_04016: Enolase [K01689; EC 4.2.1.11]
  Asd1617_04452: Polyribonucleotide nucleotidyltransferase [K00962; EC 2.7.7.8]
  Asd1617_01014: ATP-dependent RNA helicase srmB [K11927; EC 5.6.2.7]
  Asd1617_05788: Ribonuclease R [K12573; EC 3.1.13.1]
  Asd1617_04450: ATP-dependent RNA helicase dbpA [K05592; EC 5.6.2.7]
  Asd1617_04739: ATP-dependent DNA helicase recQ [K03654; EC 5.6.2.4]
  Asd1617_05144: ATP-dependent DNA helicase recQ [K03654; EC 5.6.2.4]
  Asd1617_05197: Transcription termination factor rho [K03628]
  Asd1617_05033: 6-phosphofructokinase 1 [K00850; EC 2.7.1.11]
  Asd1617_00014: Chaperone protein dnaK [K04043]
  Asd1617_05836: 60 kda chaperonin groel [K04077; EC 5.6.1.7]
  Asd1617_05796: SRNA chaperone Hfq [K03666]
  Asd1617_03618: Polyphosphate kinase [K00937; EC 2.7.4.1]
  Asd1617_00191: Poly(A) polymerase [K00970; EC 2.7.7.19]
